Clusters of the STRING functional association network
Organism: Acinetobacter ursingii

Mixed, incl. Ion channel, and Sulfatase-modifying factor enzyme 1: CJ183_17180, CJ183_17185, CJ183_17190, CJ183_17195, C5B41_16250, CJ183_04305, CJ183_03535
Mixed, incl. Maf-like protein, and Carbohydrate transmembrane transporter activity: CJ183_15345, CJ183_15355, C5B41_11865, maf, CJ183_15380, GCA_000934145_02686
Mostly uncharacterized, incl. DJ-1/PfpI family, and Putative esterase: CJ183_19910, CJ183_21835, CJ183_19320, CJ183_19325, CJ183_19330, CJ183_13090, CJ183_13100, CJ183_11245, CJ183_11255, CJ183_11275, CJ183_11450, CJ183_16000, CJ183_16010, CJ183_16015, CJ183_16020, CJ183_09400, GCA_000934145_01858, GCA_000934145_01950, CJ183_14780, GCA_000934145_01954
Mostly uncharacterized, incl. Putative esterase, and NAD+ kinase activity: CJ183_19910, CJ183_21835, CJ183_13090, CJ183_13100, CJ183_11245, CJ183_11255, CJ183_11275, CJ183_11450, CJ183_09400, GCA_000934145_01950, CJ183_14780, GCA_000934145_01954
Mixed, incl. NAD+ kinase activity, and UPF0145 domain superfamily: CJ183_11245, CJ183_11255, CJ183_11275, CJ183_11450, CJ183_09400
Mixed, incl. Putative esterase, and Hemerythrin HHE cation binding domain: CJ183_19910, CJ183_21835, GCA_000934145_01950, CJ183_14780, GCA_000934145_01954
Mixed, incl. DJ-1/PfpI family, and Ferric uptake regulator family: CJ183_19320, CJ183_19325, CJ183_19330, CJ183_16000, CJ183_16010, CJ183_16015, CJ183_16020, GCA_000934145_01858
Phosphorelay signal transduction system, and Diguanylate cyclase: rpoN, CJ183_05730, CJ183_05735, sirA, CJ183_05745, CJ183_19365, CJ183_10695, CJ183_10905, CJ183_09700, CJ183_09705, C5B41_03550, GCA_000934145_01249, phoR, CJ183_09200, CJ183_04265, CJ183_04290, C5B41_10140, CJ183_07090, CJ183_21710, CJ183_21355, CJ183_17265, CJ183_17260, C5B41_10835, CJ183_10005, CJ183_10020, C5B41_01750, CJ183_10035, GCA_000934145_01726, CJ183_10040, CJ183_10045, CJ183_10065, CJ183_10075, CJ183_03455, CJ183_03460, GCA_000934145_01871, CJ183_03550, CJ183_03560, CJ183_03750, CJ183_03755, CJ183_16960, CJ183_14520, CJ183_05170, CJ183_05165, CJ183_13770, CJ183_02165, CJ183_06070, CJ183_06065, CJ183_12870, glnG, CJ183_14155, CJ183_14090, GCA_000934145_02878, CJ183_16750, CJ183_10485
Phosphorelay signal transduction system, and Diguanylate cyclase: CJ183_19365, CJ183_10695, CJ183_10905, CJ183_09700, CJ183_09705, C5B41_03550, GCA_000934145_01249, phoR, CJ183_09200, CJ183_04265, CJ183_04290, C5B41_10140, CJ183_07090, CJ183_21710, CJ183_21355, CJ183_17265, CJ183_17260, C5B41_10835, CJ183_10005, CJ183_10020, C5B41_01750, CJ183_10035, GCA_000934145_01726, CJ183_10040, CJ183_10045, CJ183_10065, CJ183_10075, CJ183_03455, CJ183_03460, GCA_000934145_01871, CJ183_03550, CJ183_03560, CJ183_03750, CJ183_03755, CJ183_16960, CJ183_05170, CJ183_05165, CJ183_13770, CJ183_02165, CJ183_06070, CJ183_06065, CJ183_14155, CJ183_14090, GCA_000934145_02878, CJ183_16750, CJ183_10485
Diguanylate cyclase, and cheY-homologous receiver domain: CJ183_10695, CJ183_10905, C5B41_03550, CJ183_04265, CJ183_04290, C5B41_10140, CJ183_07090, CJ183_21710, CJ183_21355, C5B41_10835, CJ183_10005, CJ183_10020, C5B41_01750, CJ183_10035, GCA_000934145_01726, CJ183_10040, CJ183_10045, CJ183_10065, CJ183_10075, GCA_000934145_01871, CJ183_03550, CJ183_16960, CJ183_13770, CJ183_02165, CJ183_14155, CJ183_14090, CJ183_10485
Diguanylate cyclase, and PAS domain: CJ183_10695, CJ183_10905, C5B41_03550, CJ183_04265, CJ183_04290, C5B41_10140, CJ183_07090, CJ183_21710, CJ183_21355, C5B41_10835, GCA_000934145_01871, CJ183_03550, CJ183_16960, CJ183_13770, CJ183_02165, CJ183_14155, CJ183_14090, CJ183_10485
Diguanylate cyclase, and PAS domain: CJ183_10695, C5B41_03550, CJ183_04290, C5B41_10140, CJ183_07090, CJ183_21710, CJ183_21355, C5B41_10835, CJ183_13770, CJ183_02165, CJ183_14090, CJ183_10485
PAS domain, and Histidine Phosphotransfer domain: CJ183_04290, CJ183_21355, CJ183_13770, CJ183_02165, CJ183_14090, CJ183_10485
Taxis, and cheY-homologous receiver domain: CJ183_10035, GCA_000934145_01726, CJ183_10040, CJ183_10045, CJ183_10065
His Kinase A (phosphoacceptor) domain, and Transcriptional regulatory protein, C terminal: CJ183_19365, CJ183_09700, CJ183_09705, GCA_000934145_01249, phoR, CJ183_09200, CJ183_17265, CJ183_17260, CJ183_03455, CJ183_03460, CJ183_03560, CJ183_03750, CJ183_03755, CJ183_05170, CJ183_05165, CJ183_06070, CJ183_06065, GCA_000934145_02878, CJ183_16750
His Kinase A (phosphoacceptor) domain, and Transcriptional regulatory protein, C terminal: CJ183_19365, CJ183_09700, CJ183_09705, CJ183_17265, CJ183_17260, CJ183_03455, CJ183_03460, CJ183_03560, CJ183_03750, CJ183_03755, CJ183_05170, CJ183_05165, GCA_000934145_02878, CJ183_16750
Transcriptional regulatory protein, C terminal, and His Kinase A (phosphoacceptor) domain: CJ183_09700, CJ183_09705, CJ183_03455, CJ183_03460, GCA_000934145_02878, CJ183_16750
HAMP (Histidine kinases, Adenylyl cyclases, Methyl binding proteins, Phosphatases) domain, and Transcriptional regulatory protein, C terminal: CJ183_17265, CJ183_17260, CJ183_03560, CJ183_03750, CJ183_03755
Proton-transporting ATP synthase complex, and Response to zinc ion: CJ183_07935, CJ183_07930, CJ183_07925, CJ183_07915, GCA_000934145_01389, atpB, CJ183_07905, CJ183_07900, atpH, CJ183_07890, atpG, CJ183_07870, atpC
Proton channel activity: atpB, CJ183_07905, CJ183_07900, atpH, CJ183_07890, atpG, CJ183_07870, atpC
Bacterial regulatory protein, Fis family, and PAS domain: rpoN, CJ183_05730, CJ183_05735, CJ183_12870, glnG
Mixed, incl. Collagen binding, and Methyltransferase complex: CJ183_06425, CJ183_06430, CJ183_20950, CJ183_14210, CJ183_14190, CJ183_14185, CJ183_14175
Mixed, incl. Phospholipid transport, and Anti-sigma factor antagonist activity: CJ183_06505, CJ183_06515, CJ183_06520, CJ183_06530, CJ183_06535, GCA_000934145_00734, GCA_000934145_01944, CJ183_15130, CJ183_15135, CJ183_15145, CJ183_21800, CJ183_20460
Mixed, incl. Nitrilase activity, and Regulation of response to oxidative stress: GCA_000934145_01944, CJ183_15130, CJ183_15135, CJ183_15145, CJ183_21800, CJ183_20460
Phospholipid transport: CJ183_06515, CJ183_06520, CJ183_06530, CJ183_06535, GCA_000934145_00734
Mixed, incl. Pilus organization, and Type II protein secretion system complex: CJ183_20405, GCA_000934145_00663, GCA_000934145_00664, GCA_000934145_00665, GCA_000934145_00666, GCA_000934145_00667, GCA_000934145_00668, GCA_000934145_00669, CJ183_11100, CJ183_11090, CJ183_07725, C5B41_10505, CJ183_21770, GCA_000934145_01609, CJ183_21775, CJ183_21485, CJ183_21495, CJ183_17250, gspE, gspG, CJ183_01665, pilB, CJ183_01390, CJ183_01385, GCA_000934145_02448, GCA_000934145_02449, GCA_000934145_02450, CJ183_06355, CJ183_06350, CJ183_06345, CJ183_06280, CJ183_06275, CJ183_06270, CJ183_06265, CJ183_06260, CJ183_17750, CJ183_13185, CJ183_13180, CJ183_13175, GCA_000934145_02913, GCA_000934145_02914, GCA_000934145_02915, C5B41_05670, C5B41_05665
Pilus organization, and Type II protein secretion system complex: CJ183_20405, GCA_000934145_00663, GCA_000934145_00664, GCA_000934145_00665, GCA_000934145_00666, GCA_000934145_00667, GCA_000934145_00668, GCA_000934145_00669, CJ183_11100, CJ183_11090, CJ183_07725, C5B41_10505, CJ183_21770, GCA_000934145_01609, CJ183_21775, CJ183_21485, CJ183_21495, CJ183_17250, gspE, gspG, CJ183_01665, pilB, CJ183_01390, CJ183_01385, CJ183_06280, CJ183_06275, CJ183_06270, CJ183_06265, CJ183_06260, CJ183_17750, CJ183_13185, CJ183_13180, CJ183_13175, GCA_000934145_02913, GCA_000934145_02914, GCA_000934145_02915, C5B41_05670, C5B41_05665
Pilus organization, and Type II protein secretion system complex: CJ183_20405, GCA_000934145_00663, GCA_000934145_00664, GCA_000934145_00665, GCA_000934145_00666, GCA_000934145_00667, GCA_000934145_00668, GCA_000934145_00669, CJ183_11100, CJ183_11090, CJ183_07725, CJ183_17250, gspE, gspG, CJ183_01665, pilB, CJ183_01390, CJ183_01385, CJ183_06280, CJ183_06275, CJ183_06270, CJ183_06265, CJ183_06260, CJ183_13185, CJ183_13180, CJ183_13175, GCA_000934145_02913, GCA_000934145_02914, GCA_000934145_02915, C5B41_05670, C5B41_05665
Pilus assembly, and Calcium ion binding: CJ183_20405, GCA_000934145_00663, GCA_000934145_00664, GCA_000934145_00665, GCA_000934145_00666, GCA_000934145_00667, GCA_000934145_00668, GCA_000934145_00669, CJ183_07725, CJ183_06280, CJ183_06275, CJ183_06270, CJ183_06265, CJ183_06260, CJ183_13185, CJ183_13180, CJ183_13175, GCA_000934145_02913, GCA_000934145_02914, GCA_000934145_02915, C5B41_05670, C5B41_05665
Type IV pilus assembly, and Calcium ion binding: CJ183_20405, GCA_000934145_00663, GCA_000934145_00664, GCA_000934145_00665, GCA_000934145_00666, GCA_000934145_00667, GCA_000934145_00668, GCA_000934145_00669, CJ183_07725, CJ183_06280, CJ183_06275, CJ183_06270, CJ183_06265, CJ183_06260
Prokaryotic N-terminal methylation motif: GCA_000934145_00663, GCA_000934145_00664, GCA_000934145_00665, GCA_000934145_00667, GCA_000934145_00669
Type IV pilus: CJ183_06280, CJ183_06275, CJ183_06270, CJ183_06265, CJ183_06260
Prokaryotic N-terminal methylation motif: CJ183_13180, CJ183_13175, GCA_000934145_02914, GCA_000934145_02915, C5B41_05670
Mixed, incl. Aspartic-type peptidase activity, and Type II secretion system (T2SS), protein F: CJ183_11100, CJ183_11090, pilB, CJ183_01390, CJ183_01385
Mixed, incl. Aminoacyltransferase activity, and Monocarboxylic acid transmembrane transporter activity: C5B41_10505, CJ183_21770, GCA_000934145_01609, CJ183_21775, CJ183_17750
Mixed, incl. TPM domain, and LemA family: GCA_000934145_02448, GCA_000934145_02449, GCA_000934145_02450, CJ183_06355, CJ183_06350, CJ183_06345
Mixed, incl. Heme biosynthetic process, and Type II protein secretion system complex: CJ183_04710, CJ183_12145, CJ183_00640, CJ183_05870, CJ183_05880, CJ183_05885, hemC, CJ183_05895, CJ183_05900, CJ183_05910, CJ183_05915, CJ183_20780, CJ183_20775, CJ183_20770, CJ183_20765, CJ183_20755, CJ183_02540, CJ183_06465, CJ183_11175, hemH, CJ183_06185, CJ183_16815
Mixed, incl. Porphyrin biosynthesis, and Regulation of lipid biosynthetic process: CJ183_05870, CJ183_05880, CJ183_05885, hemC, CJ183_05895, CJ183_05900, CJ183_05910, CJ183_05915, CJ183_20780, CJ183_20775, CJ183_20770, CJ183_20765, CJ183_20755
Porphyrin biosynthesis, and Regulation of lipid biosynthetic process: hemC, CJ183_05895, CJ183_05900, CJ183_05910, CJ183_05915
Mixed, incl. Bacterial type II and III secretion system protein, and Structural constituent of chromatin: CJ183_20780, CJ183_20775, CJ183_20770, CJ183_20765, CJ183_20755
